Chromatin organisation > post-translational histone modification > histone phosphorylation > protein kinase (Haspin)
Triticum dicoccoides, MapMan bin assignment (PLAZA 5.0)

Identifier: 12.3.5.3
Parent bin: Chromatin organisation > post-translational histone modification > histone phosphorylation

Genes assigned to this bin (2):
- TRIDC2AG018790
- TRIDC2BG022620
